Guanine degradation in Capronia coronata CBS 617.96

Class: Purine metabolism. Proteins placed by automatic annotation (unreviewed entries).

Sub-pathway: xanthine from guanine
Step 1 of 1: guanine deaminase (EC 3.5.4.3). Genes: A1O1_03291 (W9YBF2), A1O1_03165 (W9YP98)
  guanine + H2O + H(+) = xanthine + NH4(+) [RHEA:14665]
